Organism: Tissierella Yu-01, genome GCF_029537395.1 (Tissierellia); 4 of 13 orthologous groups of one pathway present.

- PanB, Ketopantoate hydroxymethyltransferase (COG0413; EC 2.1.2.11): P3962_RS13150 (WP_277719911.1, 278 aa), P3962_RS13155 (WP_277719913.1, 283 aa)
- CoaBC, Phosphopantothenoylcysteine synthetase (COG0452; EC 4.1.1.36;EC 6.3.2.5): P3962_RS04440 (WP_277721108.1, 404 aa)
- CoaD, Phosphopantetheine adenylyltransferase (COG0669; EC 2.7.7.3): P3962_RS04345 (WP_277721089.1, 160 aa)
- CoaE, Dephospho-CoA kinase (COG0237; EC 2.7.1.24): P3962_RS02680 (WP_277720761.1, 206 aa)
Not found in this genome: PanE (COG1893), PanD (COG0853), GadA (COG0076), PanC (COG0414), aPPS (COG1701), CoaA (COG1072), PanK (COG5146), PoK (COG1829), CAB4 (COG1019)

Pathway or system: Pantothenate/CoA biosynthesis.
